Pathway: Benzoate degradation - Citrobacter sedlakii
KEGG pathway csed00362
Organism: Citrobacter sedlakii (Prokaryotes > Bacteria > Enterobacteria > Citrobacter)
Genes are placed on KEGG's reference pathway by orthology. The organism may not use every step.
Class: Metabolism > Xenobiotics biodegradation and metabolism

Catechol ortho-cleavage, catechol => 3-oxoadipate (module M00568, complete in this genome):
1. Catechol => cis,cis-Muconate. Catechol + Oxygen <=> cis,cis-Muconate (R00817, EC 1.13.11.1). Catalysed by catechol 1,2-dioxygenase: catA (JY391_11095).
2. cis,cis-Muconate <=> (S)-5-Oxo-2,5-dihydrofuran-2-acetate (R06989, EC 5.5.1.1). Catalysed by muconate cycloisomerase: JY391_11085.
3. (S)-5-Oxo-2,5-dihydrofuran-2-acetate <=> 2-Oxo-2,3-dihydrofuran-5-acetate (R06990, EC 5.3.3.4). Catalysed by muconolactone D-isomerase: catC (JY391_11090).
4. 2-Oxo-2,3-dihydrofuran-5-acetate => 3-Oxoadipate. 2-Oxo-2,3-dihydrofuran-5-acetate + H2O <=> 3-Oxoadipate (R02991, EC 3.1.1.24). Catalysed by 3-oxoadipate enol-lactonase: pcaD (JY391_10675).

Further reactions:
* Cyclohexane-1-carboxylate => trans-4-Hydroxycyclohexanecarboxylate. Cyclohexane-1-carboxylate + 2 Reduced ferredoxin + Oxygen + 2 H+ <=> trans-4-Hydroxycyclohexanecarboxylate + 2 Oxidized ferredoxin + H2O (R13327, EC 1.14.15.40). Catalysed by ferredoxin, 2Fe-2S: fdx (JY391_06410).
* 2-Hydroxy-2,4-pentadienoate => 4-Hydroxy-2-oxopentanoate. 2-Hydroxy-2,4-pentadienoate + H2O <=> 4-Hydroxy-2-oxopentanoate (R02601, EC 4.2.1.80). Catalysed by 2-keto-4-pentenoate hydratase: mhpD (JY391_16900).
* 4-Hydroxy-2-oxopentanoate => Acetaldehyde + Pyruvate. Acetaldehyde + Pyruvate <=> 4-Hydroxy-2-oxopentanoate (R00750, EC 4.1.3.39). Catalysed by 4-hydroxy 2-oxovalerate aldolase: dmpG (JY391_16890).
* Acetaldehyde <=> Acetyl-CoA. Acetaldehyde + CoA + NAD+ <=> Acetyl-CoA + NADH + H+ (R00228, EC 1.2.1.10). Catalysed by acetaldehyde dehydrogenase: JY391_16895.
* 3-Oxoadipate => 3-Oxoadipyl-CoA. Succinyl-CoA + 3-Oxoadipate <=> Succinate + 3-Oxoadipyl-CoA (R02990, EC 2.8.3.6). Catalysed by 3-oxoadipate CoA-transferase, alpha subunit: JY391_10655; 3-oxoadipate CoA-transferase, beta subunit: JY391_10660.
* 3-Oxoadipyl-CoA => Succinyl-CoA + Acetyl-CoA. Succinyl-CoA + Acetyl-CoA <=> CoA + 3-Oxoadipyl-CoA (R00829, EC 2.3.1.16, 2.3.1.174). Catalysed by acetyl-CoA acyltransferase: fadI (JY391_07160), fadA (JY391_21860); 3-oxoadipyl-CoA thiolase: pcaF (JY391_10665).
* 3,4-Dihydroxybenzoate => 3-Carboxy-cis,cis-muconate. 3,4-Dihydroxybenzoate + Oxygen <=> 3-Carboxy-cis,cis-muconate (R01631, EC 1.13.11.3). Catalysed by protocatechuate 3,4-dioxygenase, alpha subunit: pcaG (JY391_10840); protocatechuate 3,4-dioxygenase, beta subunit: pcaH (JY391_10845).
* 3-Carboxy-cis,cis-muconate => 2-Carboxy-2,5-dihydro-5-oxofuran-2-acetate. 2-Carboxy-2,5-dihydro-5-oxofuran-2-acetate <=> 3-Carboxy-cis,cis-muconate (R03307, EC 5.5.1.2). Catalysed by 3-carboxy-cis,cis-muconate cycloisomerase: JY391_10670.
* 2-Carboxy-2,5-dihydro-5-oxofuran-2-acetate <=> 2-Oxo-2,3-dihydrofuran-5-acetate. 2-Carboxy-2,5-dihydro-5-oxofuran-2-acetate <=> 2-Oxo-2,3-dihydrofuran-5-acetate + CO2 (R03470, EC 4.1.1.44). Catalysed by 4-carboxymuconolactone decarboxylase: pcaC (JY391_10680), JY391_21365.
* 4-Hydroxybenzoate <=> 3,4-Dihydroxybenzoate. 4-Hydroxybenzoate + Oxygen + NADPH + H+ <=> 3,4-Dihydroxybenzoate + NADP+ + H2O (R01298, EC 1.14.13.2). Catalysed by p-hydroxybenzoate 3-monooxygenase: pobA (JY391_03580).
* 3-Hydroxypimeloyl-CoA => 3-Oxopimeloyl-CoA. 3-Hydroxypimeloyl-CoA + NAD+ <=> 3-Oxopimeloyl-CoA + NADH + H+ (R05305, EC 1.1.1.35). Catalysed by 3-hydroxyacyl-CoA dehydrogenase / enoyl-CoA hydratase / 3-hydroxybutyryl-CoA epimerase: fadJ (JY391_07165); 3-hydroxyacyl-CoA dehydrogenase / enoyl-CoA hydratase / 3-hydroxybutyryl-CoA epimerase / enoyl-CoA isomerase: fadB (JY391_21855).
* 3-Oxopimeloyl-CoA => Glutaryl-CoA. 3-Oxopimeloyl-CoA + CoA <=> Glutaryl-CoA + Acetyl-CoA (R05586, EC 2.3.1.16). Catalysed by acetyl-CoA acyltransferase: fadI, fadA.
* Crotonoyl-CoA => (S)-3-Hydroxybutanoyl-CoA. (S)-3-Hydroxybutanoyl-CoA <=> Crotonoyl-CoA + H2O (R03026, EC 4.2.1.17). Catalysed by 3-hydroxyacyl-CoA dehydrogenase / enoyl-CoA hydratase / 3-hydroxybutyryl-CoA epimerase: fadJ; 3-hydroxyacyl-CoA dehydrogenase / enoyl-CoA hydratase / 3-hydroxybutyryl-CoA epimerase / enoyl-CoA isomerase: fadB.
* (S)-3-Hydroxybutanoyl-CoA => Acetoacetyl-CoA. (S)-3-Hydroxybutanoyl-CoA + NADP+ <=> Acetoacetyl-CoA + NADPH + H+ (R01976, EC 1.1.1.157). Catalysed by 3-hydroxybutyryl-CoA dehydrogenase: JY391_11185.
* Acetoacetyl-CoA => Acetyl-CoA. 2 Acetyl-CoA <=> CoA + Acetoacetyl-CoA (R00238, EC 2.3.1.16, 2.3.1.9). Catalysed by acetyl-CoA C-acetyltransferase: JY391_01760, JY391_04220, JY391_07635, JY391_11190; acetyl-CoA acyltransferase: fadI, fadA.
* 3-Hydroxybenzoate => 2,5-Dihydroxybenzoate. 3-Hydroxybenzoate + Oxygen + NADH + H+ <=> 2,5-Dihydroxybenzoate + NAD+ + H2O (R02589, EC 1.14.13.24). Catalysed by 3-hydroxybenzoate 6-monooxygenase: JY391_08185.
* Benzoate => (1R,6S)-1,6-Dihydroxycyclohexa-2,4-diene-1-carboxylate. Benzoate + NADH + H+ + Oxygen <=> (1R,6S)-1,6-Dihydroxycyclohexa-2,4-diene-1-carboxylate + NAD+ (R05621, EC 1.14.12.10). Catalysed by benzoate/toluate 1,2-dioxygenase subunit alpha: JY391_11100; benzoate/toluate 1,2-dioxygenase subunit beta: benB (JY391_11105).
* (1R,6S)-1,6-Dihydroxycyclohexa-2,4-diene-1-carboxylate => Catechol. (1R,6S)-1,6-Dihydroxycyclohexa-2,4-diene-1-carboxylate + NAD+ <=> Catechol + NADH + CO2 + H+ (R00813, EC 1.3.1.25). Catalysed by dihydroxycyclohexadiene carboxylate dehydrogenase: JY391_11115.
* Benzoate => (1R,6S)-1,6-Dihydroxycyclohexa-2,4-diene-1-carboxylate. Benzoate + NADPH + H+ + Oxygen <=> (1R,6S)-1,6-Dihydroxycyclohexa-2,4-diene-1-carboxylate + NADP+ (R05622, EC 1.14.12.10). Catalysed by benzoate/toluate 1,2-dioxygenase subunit alpha: JY391_11100; benzoate/toluate 1,2-dioxygenase subunit beta: benB.

Modules complete in this genome:
* Benzoate degradation, benzoate => catechol / methylbenzoate => methylcatechol (M00551)
* Catechol ortho-cleavage, catechol => 3-oxoadipate (M00568)
